Protein lipoylation via endogenous pathway in Gordonia humi

Class: Protein modification. Proteins placed by automatic annotation (unreviewed entries).

Sub-pathway: protein N(6)-(lipoyl)lysine from octanoyl-[acyl-carrier-protein]
Step 1 of 2: lipoyl(octanoyl) transferase (EC 2.3.1.181). Genes: lipB (BKA16_003504, A0A840EZ92)
  octanoyl-[ACP] + L-lysyl-[protein] = N(6)-octanoyl-L-lysyl-[protein] + holo-[ACP] + H(+) [RHEA:17665]
Step 2 of 2: lipoyl synthase (EC 2.8.1.8). Genes: lipA (BKA16_003505, A0A840F393)
  [[Fe-S] cluster scaffold protein carrying a second [4Fe-4S](2+) cluster] + N(6)-octanoyl-L-lysyl-[protein] + 2 oxidized [2Fe-2S]-[ferredoxin] + 2 S-adenosyl-L-methionine + 4 H(+) = [[Fe-S] cluster scaffold protein] + N(6)-[(R)-dihydrolipoyl]-L-lysyl-[protein] + 4 Fe(3+) + 2 hydrogen sulfide + 2 5'-deoxyadenosine + 2 L-methionine + 2 reduced [2Fe-2S]-[ferredoxin] [RHEA:16585]
